# Vesicle trafficking > post-Golgi trafficking > vesicle tethering > Golgin-mediated tethering > golgin (GC2)

Organism: Marchantia polymorpha
Source: MapMan bin assignment (PLAZA 5.0)

Genes assigned to this bin (1):
- Mapoly0056s0112

Identifier: 22.3.4.10.4
Parent bin: Vesicle trafficking > post-Golgi trafficking > vesicle tethering > Golgin-mediated tethering
